Glycolysis in Ardeotis kori

Class: Carbohydrate degradation. Proteins placed by automatic annotation (unreviewed entries).

Sub-pathway: D-glyceraldehyde 3-phosphate and glycerone phosphate from D-glucose
Step 1 of 4: hexokinase (EC 2.7.1.1); glucokinase (EC 2.7.1.2). Genes: Hk1_1 (ARDKOR_R00078, A0A7K8KR74), Hk1_0 (ARDKOR_R00072, A0A7K8KWD3), Hk2 (ARDKOR_R04991, A0A7K8LGB7), Hk3 (ARDKOR_R12406, A0A7K8LPD0)
  D-glucose + ATP = D-glucose 6-phosphate + ADP + H(+) [RHEA:17825]
  a D-hexose + ATP = a D-hexose 6-phosphate + ADP + H(+) [RHEA:22740]
  D-fructose + ATP = D-fructose 6-phosphate + ADP + H(+) [RHEA:16125]
Step 1 of 4: hexokinase (EC 2.7.1.1); glucokinase (EC 2.7.1.2); mannokinase (EC 2.7.1.7). Genes: Gck (ARDKOR_R08723, A0A7K8LMQ1)
  D-glucose + ATP = D-glucose 6-phosphate + ADP + H(+) [RHEA:17825]
  a D-hexose + ATP = a D-hexose 6-phosphate + ADP + H(+) [RHEA:22740]
  D-fructose + ATP = D-fructose 6-phosphate + ADP + H(+) [RHEA:16125]
  D-mannose + ATP = D-mannose 6-phosphate + ADP + H(+) [RHEA:11028]
Step 2 of 4: glucose-6-phosphate isomerase (EC 5.3.1.9). Genes: Gpi (ARDKOR_R09162, A0A7K8KTX7)
  alpha-D-glucose 6-phosphate = beta-D-fructose 6-phosphate [RHEA:11816]
Step 3 of 4: 6-phosphofructokinase (EC 2.7.1.11). Genes: Pfkl_1 (ARDKOR_R04448, A0A7K8KQJ7), Pfkl_0 (ARDKOR_R04446, A0A7K8KR46), Pfkp (ARDKOR_R00935, A0A7K8L904), Pfkm_1 (ARDKOR_R12500, A0A7K8LN66), Pfkm_0 (ARDKOR_R12499, A0A7K8LNB8)
  beta-D-fructose 6-phosphate + ATP = beta-D-fructose 1,6-bisphosphate + ADP + H(+) [RHEA:16109]
Step 4 of 4: fructose-bisphosphate aldolase (EC 4.1.2.13). Genes: Aldob (ARDKOR_R03707, A0A7K8L802)
  beta-D-fructose 1,6-bisphosphate = D-glyceraldehyde 3-phosphate + dihydroxyacetone phosphate [RHEA:14729]

Sub-pathway: D-glyceraldehyde 3-phosphate from glycerone phosphate
Step 1 of 1: triose-phosphate isomerase (EC 5.3.1.1); methylglyoxal synthase (EC 4.2.3.3). Genes: Tpi1 (ARDKOR_R03073, A0A7K8L9W6)
  D-glyceraldehyde 3-phosphate = dihydroxyacetone phosphate [RHEA:18585]
  dihydroxyacetone phosphate = methylglyoxal + phosphate [RHEA:17937]

Sub-pathway: pyruvate from D-glyceraldehyde 3-phosphate
Step 1 of 5: glyceraldehyde-3-phosphate dehydrogenase (phosphorylating) (EC 1.2.1.12); glyceraldehyde-3-phosphate dehydrogenase (NAD(P)(+)) (phosphorylating) (EC 1.2.1.59). Genes: Gapdh (ARDKOR_R03080, A0A7K8L8F0)
  D-glyceraldehyde 3-phosphate + phosphate + NAD(+) = (2R)-3-phospho-glyceroyl phosphate + NADH + H(+) [RHEA:10300]
  S-nitroso-L-cysteinyl-[GAPDH] + L-cysteinyl-[protein] = L-cysteinyl-[GAPDH] + S-nitroso-L-cysteinyl-[protein] [RHEA:66684]
Step 2 of 5: phosphoglycerate kinase (EC 2.7.2.3). Genes: Pgk (ARDKOR_R07786, A0A7K8LAD2)
  (2R)-3-phosphoglycerate + ATP = (2R)-3-phospho-glyceroyl phosphate + ADP [RHEA:14801]
Step 4 of 5: phosphopyruvate hydratase (EC 4.2.1.11). Genes: Eno4 (ARDKOR_R10183, A0A7K8KKI4), Eno1 (ARDKOR_R07454, A0A7K8KMA0)
  (2R)-2-phosphoglycerate = phosphoenolpyruvate + H2O [RHEA:10164]
Step 5 of 5: pyruvate kinase (EC 2.7.1.40). Genes: Pkm (ARDKOR_R09245, A0A7K8L9P6)
  pyruvate + ATP = phosphoenolpyruvate + ADP + H(+) [RHEA:18157]

Not placed at a step:
Other members. Genes: Eno2 (ARDKOR_R03074, A0A7K8L8Z3)
